CTP biosynthesis via de novo pathway in Smittium angustum

Class: Pyrimidine metabolism. Proteins placed by automatic annotation (unreviewed entries).

Sub-pathway: CTP from UDP
Step 2 of 2: CTP synthase (glutamine hydrolyzing) (EC 6.3.4.2). Genes: BB558_007560 (A0A2U1IUR1)
  UTP + L-glutamine + ATP + H2O = CTP + L-glutamate + ADP + phosphate + 2 H(+) [RHEA:26426]
